Methionine biosynthesis in Thalassovita gelatinovora NEB572

Genome GCF_012295595.1 (Alphaproteobacteria); 8 of 10 orthologous groups present.

- ThrA, Homoserine dehydrogenase (COG0460; EC 1.1.1.3): HFZ77_RS06355 (WP_058262671.1, 428 aa)
- MetA, Homoserine O-succinyltransferase (COG1897; EC 2.3.1.46): HFZ77_RS01815 (WP_058260962.1, 313 aa)
- MetC, Cystathionine gamma-synthase (COG0626; EC 2.5.1.48): HFZ77_RS05520 (WP_058262718.1, 393 aa), HFZ77_RS05790 (WP_058262770.1, 400 aa)
- MET2, Homoserine O-acetyltransferase (COG2021; EC 2.3.1.31): HFZ77_RS16740 (WP_058263720.1, 339 aa)
- MET17, O-acetylhomoserine sulfhydrylase (COG2873; EC 2.5.1.49): HFZ77_RS18560 (WP_058264226.1, 430 aa)
- MetH1, Methionine synthase I (cobalamin-dependent), methyltransferase domain (COG0646; EC 2.1.1.13): HFZ77_RS00780 (WP_058264434.1, 336 aa), HFZ77_RS01310 (WP_058261616.1, 1243 aa)
- MetH2, Methionine synthase I, cobalamin-binding domain (COG1410; EC 2.1.1.13): HFZ77_RS01310 (WP_058261616.1, 1243 aa), HFZ77_RS01615 (WP_058260927.1, 352 aa)
- MetK, S-adenosylmethionine synthetase (COG0192; EC 2.5.1.6): HFZ77_RS15080 (WP_058264140.1, 393 aa)
Not found in this genome: MetE (COG0620), MetK2 (COG1812)
